Pathway: Ribosome - Deinococcus sonorensis
KEGG pathway dsc03010
Organism: Deinococcus sonorensis (Prokaryotes > Bacteria > Deinococcota > Deinococcus)
Derived from the reference map by orthology, which does not show that the pathway is active here.
Only part of this genome's gene assignments is listed here.
Class: Genetic Information Processing > Translation

## Genes
- rplA (ABOD76_19040): large subunit ribosomal protein L1 [K02863]
- rplJ (ABOD76_19045): large subunit ribosomal protein L10 [K02864]
- rplK (ABOD76_19035): large subunit ribosomal protein L11 [K02867]
- rplN (ABOD76_09145): large subunit ribosomal protein L14 [K02874]
- rplO (ABOD76_09100): large subunit ribosomal protein L15 [K02876]
- rplP (ABOD76_09160): large subunit ribosomal protein L16 [K02878]
- rplQ (ABOD76_13015): large subunit ribosomal protein L17 [K02879]
- rplR (ABOD76_09115): large subunit ribosomal protein L18 [K02881]
- rplT (ABOD76_09080): large subunit ribosomal protein L20 [K02887]
- rplU (ABOD76_06310): large subunit ribosomal protein L21 [K02888]
- rplV (ABOD76_09170): large subunit ribosomal protein L22 [K02890]
- rplX (ABOD76_09140): large subunit ribosomal protein L24 [K02895]
- ABOD76_12420: 50S ribosomal protein L25/general stress protein Ctc [K02897]
- rpmA (ABOD76_06305): large subunit ribosomal protein L27 [K02899]
- rpmB (ABOD76_13135): large subunit ribosomal protein L28 [K02902]
- rpmC (ABOD76_09155): large subunit ribosomal protein L29 [K02904]
- rplC (ABOD76_09195): large subunit ribosomal protein L3 [K02906]
- rpmD (ABOD76_09105): large subunit ribosomal protein L30 [K02907]
- rpmE (ABOD76_14255): large subunit ribosomal protein L31 [K02909]
- rpmF (ABOD76_08940): large subunit ribosomal protein L32 [K02911]
- rpmG (ABOD76_19020): large subunit ribosomal protein L33 [K02913]
- rpmH (ABOD76_08805): large subunit ribosomal protein L34 [K02914]
- rpmI (ABOD76_09085): large subunit ribosomal protein L35 [K02916]
- rpmJ (ABOD76_12990): large subunit ribosomal protein L36 [K02919]
- rplE (ABOD76_09135): large subunit ribosomal protein L5 [K02931]
- rplL (ABOD76_19050): large subunit ribosomal protein L7/L12 [K02935]
- rplI (ABOD76_10185): large subunit ribosomal protein L9 [K02939]
- rpsK (ABOD76_13000): small subunit ribosomal protein S11 [K02948]
- rpsL (ABOD76_10985): small subunit ribosomal protein S12 [K02950]
- rpsN (ABOD76_09130): small subunit ribosomal protein S14 [K02954]
- rpsO (ABOD76_12285): small subunit ribosomal protein S15 [K02956]
- rpsP (ABOD76_05520): small subunit ribosomal protein S16 [K02959]
- rpsQ (ABOD76_09150): small subunit ribosomal protein S17 [K02961]
- rpsR (ABOD76_10190): small subunit ribosomal protein S18 [K02963]
- rpsS (ABOD76_09175): small subunit ribosomal protein S19 [K02965]
- rpsB (ABOD76_19110): small subunit ribosomal protein S2 [K02967]
- rpsT (ABOD76_17910): 30S ribosomal protein S20 [K02968]
- rpsC (ABOD76_09165): small subunit ribosomal protein S3 [K02982]
- rpsD (ABOD76_13005): small subunit ribosomal protein S4 [K02986]
- rpsE (ABOD76_09110): small subunit ribosomal protein S5 [K02988]
- rpsF (ABOD76_10200): small subunit ribosomal protein S6 [K02990]
- rpsG (ABOD76_10990): small subunit ribosomal protein S7 [K02992]
- rpsH (ABOD76_09125): small subunit ribosomal protein S8 [K02994]
- rpsI (ABOD76_13610): small subunit ribosomal protein S9 [K02996]
